# Carbon fixation pathways in prokaryotes - Rhodomicrobium lacus
KEGG pathway rlac00720
Organism: Rhodomicrobium lacus (Prokaryotes > Bacteria > Alphaproteobacteria > Rhodomicrobium)
The steps and any description are KEGG's general ones. This genome's genes are matched to them by orthology.
Class: Metabolism > Energy metabolism

Carbon fixation is an important pathway for autotrophs living in various environments. Plants and cyanobacteria fix CO2 as organic compounds using solar energy mainly by the reductive pentose phosphate cycle (also called Calvin cycle, Calvin-Benson cycle, or Calvin-Benson-Bassham cycle). There are, at least, five additional carbon fixation pathways known to exist in autotrophic bacteria and archaea, which differ in reducing compounds, energy source, and oxygen sensitivity of enzymes. (i) The reductive citric acid cycle (Arnon-Buchanan cycle) is found in microaerophiles and anaerobes, such as green sulfur bacteria. In one complete turn of this cycle, four molecules of CO2 are fixed by the enzymes that are sensitive to oxygen, resulting in the production of one molecule of oxaloacetate, which is itself an intermediate of the cycle. (ii) The reductive acetyl-CoA pathway (Wood-Ljungdahl pathway) is found in strictly anaerobic bacteria and archaea (Proteobacteria, Planctomycetes, Spirochaetes, and Euryarchaeota), some of which are methane-forming. A bifunctional enzyme, carbon monoxide dehydrogenase/acetyl-CoA synthase, catalyzes the reactions from CO2 to CO and from CO2 to a methyl group, and then to generate acetyl-CoA. (iii) The 3-hydroxypropionate bicycle is found in some green non-sulphur bacteria of the family Chloroflexaceae. In one complete turn of this bicycle, three molecules of bicarbonate are converted into one molecule of pyruvate. In addition, this bicycle provides the secondary benefit of useful intermediates for biosynthesis: acetyl-CoA, glyoxylate, and succinyl-CoA. (iv) The hydroxypropionate-hydroxybutyrate cycle is found in aerobic Crenarchaeota, Acidianus, Metallosphaera, and Sulfolobales. Some of the intermediates and the carboxylation reactions are the same as in the 3-hydroxypropionate bicycle. One complete turn of this cycle generates two molecules of acetyl-CoA, one of which is reutilized in the the cycle and the other is removed for cell material biosynthesis. (v) The dicarboxylate-hydroxybutyrate cycle was named after its intermediates: succinate (a kind of dicarboxylate) and hydroxybutyrate. This cycle has been found only in Ignicoccus hospitals, a strictly anaerobic hyperthermophilic archaea. Recent genome study suggests that this cycle may exist in Desulfurococcales (to which Ignicoccus belongs) and Thermoproteales (a taxon close to the origin of archaea). The first half of the cycle, from acetyl-CoA to succinate-CoA, corresponds to the reductive citric acid cycle and the latter half of the cycle, from succinate-CoA to two molecules of acetyl-CoA, corresponds to the hydroxypropionate-hydroxybutyrate cycle.

Reductive citrate cycle (Arnon-Buchanan cycle) (module M00173, partly present):
1) Acetyl-CoA => Pyruvate. Reaction R01196 or R10866. No gene is listed for this step.
2) Pyruvate => Phosphoenolpyruvate. ATP + Pyruvate + Orthophosphate <=> AMP + Phosphoenolpyruvate + Diphosphate (R00206, EC 2.7.9.1). Catalysed by pyruvate, orthophosphate dikinase: ppdK (QMO75_01770).
3) Phosphoenolpyruvate => Oxaloacetate. Orthophosphate + Oxaloacetate <=> H2O + Phosphoenolpyruvate + CO2 (R00345, EC 4.1.1.31). Catalysed by phosphoenolpyruvate carboxylase: ppc (QMO75_16660).
4) Oxaloacetate => (S)-Malate. (S)-Malate + NAD+ <=> Oxaloacetate + NADH + H+ (R00342, EC 1.1.1.37). Catalysed by malate dehydrogenase: mdh (QMO75_05745).
5) (S)-Malate <=> Fumarate. (S)-Malate <=> Fumarate + H2O (R01082, EC 4.2.1.2). Catalysed by fumarate hydratase, class II: fumC (QMO75_14845).
6) Fumarate <=> Succinate. Quinone + Succinate <=> Hydroquinone + Fumarate (R02164, EC 1.3.5.1). Catalysed by succinate dehydrogenase flavoprotein subunit: sdhA (QMO75_06815); succinate dehydrogenase iron-sulfur subunit: QMO75_07495; succinate dehydrogenase cytochrome b subunit: sdhC (QMO75_06805); succinate dehydrogenase membrane anchor subunit: sdhD (QMO75_06810); succinate dehydrogenase flavoprotein subunit: frdA (QMO75_10955); succinate dehydrogenase iron-sulfur subunit: QMO75_10950; succinate dehydrogenase subunit C: QMO75_10945; succinate dehydrogenase subunit D: frdD (QMO75_10940).
7) Succinate => Succinyl-CoA. ATP + Succinate + CoA <=> ADP + Orthophosphate + Succinyl-CoA (R00405, EC 6.2.1.5). Catalysed by succinyl-CoA synthetase alpha subunit: sucD (QMO75_05735); succinyl-CoA synthetase beta subunit: sucC (QMO75_05740).
8) Succinyl-CoA => 2-Oxoglutarate. Reaction R01197. No gene is listed for this step.
9) 2-Oxoglutarate => Isocitrate. Isocitrate + NADP+ <=> 2-Oxoglutarate + CO2 + NADPH + H+ (R00267, EC 1.1.1.42). Catalysed by isocitrate dehydrogenase: QMO75_14860.
10) Isocitrate => cis-Aconitate. Isocitrate <=> cis-Aconitate + H2O (R01900, EC 4.2.1.3). Catalysed by aconitate hydratase: acnA (QMO75_00505); aconitate hydratase 2 / 2-methylisocitrate dehydratase: acnB (QMO75_14855).
11) cis-Aconitate => Citrate. Citrate <=> cis-Aconitate + H2O (R01325, EC 4.2.1.3). Catalysed by aconitate hydratase: acnA; aconitate hydratase 2 / 2-methylisocitrate dehydratase: acnB.
12) Citrate => (3S)-Citryl-CoA. Reaction R01322. No gene is listed for this step.
13) (3S)-Citryl-CoA => Oxaloacetate + Acetyl-CoA. Reaction R00354. No gene is listed for this step.

Further reactions:
* Acetyl-CoA => Malonyl-CoA. ATP + Acetyl-CoA + HCO3- <=> ADP + Orthophosphate + Malonyl-CoA (R00742, EC 6.4.1.2). Catalysed by acetyl-CoA carboxylase, biotin carboxylase subunit: accC (QMO75_00780); acetyl-CoA carboxylase carboxyl transferase subunit alpha: QMO75_07550; acetyl-CoA carboxylase carboxyl transferase subunit beta: accD (QMO75_04140); acetyl-CoA carboxylase biotin carboxyl carrier protein: accB (QMO75_00785).
* (S)-Methylmalonyl-CoA => (R)-Methylmalonyl-CoA. (R)-Methylmalonyl-CoA <=> (S)-Methylmalonyl-CoA (R02765, EC 5.1.99.1). Catalysed by methylmalonyl-CoA/ethylmalonyl-CoA epimerase: mce (QMO75_08620).
* (R)-Methylmalonyl-CoA <=> Succinyl-CoA (R00833, EC 5.4.99.2). Catalysed by methylmalonyl-CoA mutase: QMO75_08910, scpA (QMO75_08915).
* L-Malyl-CoA <=> Acetyl-CoA + Glyoxylate (R00473, EC 4.1.3.24). Catalysed by malyl-CoA/(S)-citramalyl-CoA lyase: QMO75_10135.
* Propanoyl-CoA => L-erythro-3-Methylmalyl-CoA. Propanoyl-CoA + Glyoxylate <=> L-erythro-3-Methylmalyl-CoA (R00934, EC 4.1.3.24). Catalysed by malyl-CoA/(S)-citramalyl-CoA lyase: QMO75_10135.
* L-erythro-3-Methylmalyl-CoA => 2-Methylfumaryl-CoA. L-erythro-3-Methylmalyl-CoA <=> 2-Methylfumaryl-CoA + H2O (R05076, EC 4.2.1.148). Catalysed by 2-methylfumaryl-CoA hydratase: QMO75_06800.
* (3S)-Citramalyl-CoA <=> Acetyl-CoA + Pyruvate (R00237, EC 4.1.3.25). Catalysed by malyl-CoA/(S)-citramalyl-CoA lyase: QMO75_10135.
* Acetoacetyl-CoA => Acetyl-CoA. 2 Acetyl-CoA <=> CoA + Acetoacetyl-CoA (R00238, EC 2.3.1.9). Catalysed by acetyl-CoA C-acetyltransferase: QMO75_03825, QMO75_05645, QMO75_05830, QMO75_08700.
* CO2 => CO. CO + H2O + 2 Oxidized ferredoxin <=> CO2 + 2 Reduced ferredoxin + 2 H+ (R07157, EC 1.2.7.4). Catalysed by anaerobic carbon-monoxide dehydrogenase catalytic subunit: QMO75_13075.
* 10-Formyltetrahydrofolate => 5,10-Methenyltetrahydrofolate. 5,10-Methenyltetrahydrofolate + H2O <=> 10-Formyltetrahydrofolate + H+ (R01655, EC 3.5.4.9). Catalysed by methylenetetrahydrofolate dehydrogenase (NADP+) / methenyltetrahydrofolate cyclohydrolase: folD (QMO75_16720).
* 5,10-Methenyltetrahydrofolate => 5,10-Methylenetetrahydrofolate. 5,10-Methylenetetrahydrofolate + NADP+ <=> 5,10-Methenyltetrahydrofolate + NADPH (R01220, EC 1.5.1.5). Catalysed by methylenetetrahydrofolate dehydrogenase (NADP+) / methenyltetrahydrofolate cyclohydrolase: folD.
* 5,10-Methylenetetrahydrofolate => 5-Methyltetrahydrofolate. 5-Methyltetrahydrofolate + NAD+ <=> 5,10-Methylenetetrahydrofolate + NADH + H+ (R07168, EC 1.5.1.54). Catalysed by methylenetetrahydrofolate reductase (NADH): metF (QMO75_08725).
* Acetyl phosphate <=> Acetate. ATP + Acetate <=> ADP + Acetyl phosphate (R00315, EC 2.7.2.1). Catalysed by acetate kinase: QMO75_16345.
* Acetate => Acetyl-CoA. ATP + Acetate + CoA <=> AMP + Diphosphate + Acetyl-CoA (R00235, EC 6.2.1.1). Catalysed by acetyl-CoA synthetase: acs (QMO75_05460), acs (QMO75_15080).

Compounds on the reference map, across all species:
CO2; Pyruvate; Acetyl-CoA; 2-Oxoglutarate; Acetate; Oxaloacetate; Succinate; Glyoxylate; Formate; Phosphoenolpyruvate; Malonyl-CoA; Succinyl-CoA; Propanoyl-CoA; Tetrahydrofolate; Fumarate; 5,10-Methylenetetrahydrofolate; (S)-Malate; Citrate; 3-Oxopropanoate; Acetyl phosphate; Succinate semialdehyde; 10-Formyltetrahydrofolate; CO; HCO3-; Isocitrate; Acetoacetyl-CoA; cis-Aconitate; 5-Methyltetrahydrofolate; 5,10-Methenyltetrahydrofolate; (3S)-Citryl-CoA; (S)-Methylmalonyl-CoA; Crotonoyl-CoA; Propenoyl-CoA; 4-Hydroxybutanoic acid; (3S)-Citramalyl-CoA; 3-Hydroxypropanoate; (S)-3-Hydroxybutanoyl-CoA; (R)-Methylmalonyl-CoA; L-Malyl-CoA; 3-Hydroxypropionyl-CoA; L-erythro-3-Methylmalyl-CoA; 2-Methylfumaryl-CoA; 4-Hydroxybutyryl-CoA; 3-Methylfumaryl-CoA

Related pathways:
* Carbon fixation by Calvin cycle
